Purine biosynthesis in Pyrolobus fumarii 1A

Genome GCF_000223395.1 (Crenarchaeota); 14 of 20 orthologous groups present.

- PurF, Glutamine phosphoribosylpyrophosphate amidotransferase (COG0034; EC 2.4.2.14): PYRFU_RS01920 (WP_052296913.1, 420 aa), PYRFU_RS06810 (WP_014026923.1, 446 aa), PYRFU_RS07090 (WP_014026978.1, 311 aa)
- PurD, Phosphoribosylamine-glycine ligase (COG0151; EC 6.3.4.13): PYRFU_RS01940 (WP_014025925.1, 496 aa)
- PurT, Formate-dependent phosphoribosylglycinamide formyltransferase (COG0027; EC 2.1.2.-): PYRFU_RS07975 (WP_014027158.1, 411 aa)
- PurL1, Phosphoribosylformylglycinamidine (FGAM) synthase, synthetase domain (COG0046; EC 6.3.5.3): PYRFU_RS06805 (WP_014026922.1, 736 aa)
- PurL2, Phosphoribosylformylglycinamidine (FGAM) synthase, glutamine amidotransferase domain (COG0047; EC 6.3.5.3): PYRFU_RS06800 (WP_244403923.1, 218 aa)
- PurS, Phosphoribosylformylglycinamidine (FGAM) synthase, PurS subunit (COG1828; EC 6.3.5.3): PYRFU_RS06740 (WP_014026909.1, 86 aa)
- PurM, Phosphoribosylaminoimidazole (AIR) synthetase (COG0150; EC 6.3.3.1): PYRFU_RS06665 (WP_014026894.1, 331 aa)
- PurE, Phosphoribosylcarboxyaminoimidazole (NCAIR) mutase (COG0041; EC 5.4.99.18): PYRFU_RS06660 (WP_014026893.1, 138 aa)
- PurC, Phosphoribosylaminoimidazole-succinocarboxamide (SAICAR) synthase (COG0152; EC 6.3.2.6): PYRFU_RS06735 (WP_048191808.1, 241 aa)
- PurB, Adenylosuccinate lyase (COG0015; EC 4.3.2.2): PYRFU_RS04310 (WP_014026413.1, 452 aa)
- PurP, Phosphoribosylaminoimidazolecarboxamide-formate ligase (FAICAR synthetase) (COG1759; EC 6.3.4.23): PYRFU_RS01245 (WP_014025786.1, 355 aa), PYRFU_RS04530 (WP_014026457.1, 370 aa)
- PurA, Adenylosuccinate synthase (COG0104; EC 6.3.4.4): PYRFU_RS04425 (WP_014026436.1, 338 aa)
- GuaA1, GMP synthase, glutamine amidotransferase domain (COG0518; EC 6.3.5.2): PYRFU_RS08605 (WP_014027283.1, 190 aa)
- GuaA2, GMP synthase, PP-ATPase domain/subunit (COG0519; EC 6.3.5.2): PYRFU_RS08610 (WP_244403847.1, 385 aa)
Not found in this genome: PurN (COG0299), PurU (COG0788), PurK (COG0026), PurH (COG0138), PurO (COG3363), GuaB (COG0516)
